# RNA processing > pre-RNA splicing > U2-type-intron-specific major spliceosome > U6-associated LSm accessory ribonucleoprotein complex > component LSm8

Organism: Oryza sativa Japonica Group
Source: MapMan bin assignment (MapMan store resource 541)

Genes assigned to this bin (1):
- LOC4339810 (sm-like protein LSM8)

Identifier: 16.1.1.7.8
Parent bin: RNA processing > pre-RNA splicing > U2-type-intron-specific major spliceosome > U6-associated LSm accessory ribonucleoprotein complex
